S-adenosyl-L-methionine biosynthesis in Shewanella insulae

Class: Amino-acid biosynthesis. Proteins placed by automatic annotation (unreviewed entries).

Sub-pathway: S-adenosyl-L-methionine from L-methionine
Step 1 of 1: methionine adenosyltransferase (EC 2.5.1.6). Genes: metK (GNT65_19030, A0A6L7I4B8)
  L-methionine + ATP + H2O = S-adenosyl-L-methionine + phosphate + diphosphate [RHEA:21080]
